A KEGG organism pathway
Organism: Prochlorococcus marinus MIT 9303 (Prokaryotes > Bacteria > Cyanobacteriota > Prochlorococcus)
Projected from a reference pathway through KEGG orthologs, so not all of it need apply to this organism.

Reaction sequence 1
Step 1: CO2 + D-Ribulose 1,5-bisphosphate => 3-Phospho-D-glycerate. D-Ribulose 1,5-bisphosphate + CO2 + H2O <=> 2 3-Phospho-D-glycerate (R00024, EC 4.1.1.39). Catalysed by ribulose-bisphosphate carboxylase large chain: rbcL (P9303_08081); ribulose-bisphosphate carboxylase small chain: rbcS (P9303_08091).
Step 2: 3-Phospho-D-glycerate => 3-Phospho-D-glyceroyl phosphate. ATP + 3-Phospho-D-glycerate <=> ADP + 3-Phospho-D-glyceroyl phosphate (R01512, EC 2.7.2.3). Catalysed by phosphoglycerate kinase: pgk (P9303_27971).
Step 3: 3-Phospho-D-glyceroyl phosphate => D-Glyceraldehyde 3-phosphate. D-Glyceraldehyde 3-phosphate + Orthophosphate + NAD+ <=> 3-Phospho-D-glyceroyl phosphate + NADH + H+ (R01061, EC 1.2.1.59). Catalysed by glyceraldehyde-3-phosphate dehydrogenase (NAD(P)+) (phosphorylating): gap2 (P9303_00271). Alternatively: D-Glyceraldehyde 3-phosphate + Orthophosphate + NADP+ <=> 3-Phospho-D-glyceroyl phosphate + NADPH + H+ (R01063, EC 1.2.1.59). Catalysed by glyceraldehyde-3-phosphate dehydrogenase (NAD(P)+) (phosphorylating): gap2.
Step 4: D-Glyceraldehyde 3-phosphate <=> Glycerone phosphate (R01015, EC 5.3.1.1). Catalysed by triosephosphate isomerase (TIM): tpi (P9303_13911).
Step 5: D-Glyceraldehyde 3-phosphate + Glycerone phosphate => D-Fructose 1,6-bisphosphate. D-Fructose 1,6-bisphosphate <=> Glycerone phosphate + D-Glyceraldehyde 3-phosphate (R01068, EC 4.1.2.13). Catalysed by fructose-bisphosphate aldolase, class I: P9303_23391.
Step 6: D-Fructose 1,6-bisphosphate => D-Fructose 6-phosphate. D-Fructose 1,6-bisphosphate + H2O <=> D-Fructose 6-phosphate + Orthophosphate (R00762, EC 3.1.3.11). Catalysed by fructose-1,6-bisphosphatase II / sedoheptulose-1,7-bisphosphatase: glpX (P9303_16831).
Step 7: D-Fructose 6-phosphate + D-Glyceraldehyde 3-phosphate <=> D-Erythrose 4-phosphate + D-Xylulose 5-phosphate (R01067, EC 2.2.1.1). Catalysed by transketolase: tktA (P9303_26081).
Step 8: D-Erythrose 4-phosphate + Glycerone phosphate => Sedoheptulose 1,7-bisphosphate. Sedoheptulose 1,7-bisphosphate <=> Glycerone phosphate + D-Erythrose 4-phosphate (R01829, EC 4.1.2.13). Catalysed by fructose-bisphosphate aldolase, class I: P9303_23391.
Step 9: From the product of step 7: D-Erythrose 4-phosphate + D-Fructose 6-phosphate => Sedoheptulose 7-phosphate + D-Glyceraldehyde 3-phosphate. Sedoheptulose 7-phosphate + D-Glyceraldehyde 3-phosphate <=> D-Erythrose 4-phosphate + D-Fructose 6-phosphate (R08575, EC 2.2.1.2). Catalysed by transaldolase: mipB (P9303_05001), tal (P9303_07571).
Step 10: From the product of step 8: Sedoheptulose 1,7-bisphosphate => Sedoheptulose 7-phosphate. Sedoheptulose 1,7-bisphosphate + H2O <=> Sedoheptulose 7-phosphate + Orthophosphate (R01845, EC 3.1.3.11, 3.1.3.37). Catalysed by fructose-1,6-bisphosphatase II / sedoheptulose-1,7-bisphosphatase: glpX.
Step 11: Sedoheptulose 7-phosphate + D-Glyceraldehyde 3-phosphate <=> D-Ribose 5-phosphate + D-Xylulose 5-phosphate (R01641, EC 2.2.1.1). Catalysed by transketolase: tktA.
Step 12: D-Ribose 5-phosphate <=> D-Ribulose 5-phosphate (R01056, EC 5.3.1.6). Catalysed by ribose 5-phosphate isomerase A: rpiA (P9303_04321).
Step 13: From the product of step 11: D-Xylulose 5-phosphate => D-Ribulose 5-phosphate. D-Ribulose 5-phosphate <=> D-Xylulose 5-phosphate (R01529, EC 5.1.3.1). Catalysed by ribulose-phosphate 3-epimerase: rpe (P9303_16821).
Step 14: D-Ribulose 5-phosphate => D-Ribulose 1,5-bisphosphate. ATP + D-Ribulose 5-phosphate <=> ADP + D-Ribulose 1,5-bisphosphate (R01523, EC 2.7.1.19). Catalysed by phosphoribulokinase: prkB (P9303_17331).

Further reactions
  Phosphoenolpyruvate => Oxaloacetate. Orthophosphate + Oxaloacetate <=> H2O + Phosphoenolpyruvate + CO2 (R00345, EC 4.1.1.31). Catalysed by phosphoenolpyruvate carboxylase: ppc (P9303_22741).

Compounds on the reference map, across all species
H2O; CO2; Pyruvate; Oxaloacetate; L-Alanine; L-Aspartate; Phosphoenolpyruvate; D-Fructose 6-phosphate; Glycerone phosphate; D-Ribose 5-phosphate; D-Glyceraldehyde 3-phosphate; (S)-Malate; 3-Phospho-D-glycerate; D-Ribulose 5-phosphate; D-Xylulose 5-phosphate; 3-Phospho-D-glyceroyl phosphate; D-Erythrose 4-phosphate; D-Fructose 1,6-bisphosphate; Sedoheptulose 1,7-bisphosphate; D-Ribulose 1,5-bisphosphate; Sedoheptulose 7-phosphate

This pathway is Carbon fixation in photosynthetic organisms - Prochlorococcus marinus MIT 9303.
KEGG pathway pmf00710
Class: Metabolism > Energy metabolism

Modules complete in this genome
  Reductive pentose phosphate cycle (Calvin cycle) (M00165)

Related pathways
  Glycolysis / Gluconeogenesis; Phenylalanine, tyrosine and tryptophan biosynthesis; Glyoxylate and dicarboxylate metabolism; Other carbon fixation pathways
